Pentose and glucuronate interconversions in Enterococcus raffinosus ATCC 49464
Subsystem of AGORA2 Enterococcus raffinosus ATCC 49464, a genome-scale metabolic model of Enterococcus raffinosus ATCC 49464, version 2.01. It holds 6 reactions and 14 genes.

1. L-arabinitol:NADP oxidoreductase (ABTOXy), EC 1.1.1.21
   L-arabinitol + NADP+ <=> L-arabinose + H+ + NADPH  (cytosol)
   Genes: UAK_RS05790 or UAK_RS03005 or UAK_RS09495 or UAK_RS09360 or UAK_RS04060

2. L-arabinose isomerase (ARAI), EC 5.3.1.4
   L-arabinose <=> L-Ribulose  (cytosol)
   Genes: UAK_RS03090

3. D-mannonate hydrolyase (MNNH), EC 4.2.1.8
   D-Mannonate => 2-Dehydro-3-deoxy-D-gluconate + H2O  (cytosol)
   Genes: UAK_RS05560

4. 2-dehydro-3-deoxygluconokinase (DDGLK), EC 2.7.1.178, 2.7.1.45
   2-Dehydro-3-deoxy-D-gluconate + ATP => 2-Dehydro-3-deoxy-D-gluconate 6-phosphate + ADP + H+  (cytosol)
   Genes: UAK_RS12100 or UAK_RS14530

5. L-ribulose-phosphate 4-epimerase (RBP4E), EC 5.1.3.4
   L-Ribulose 5-phosphate <=> D-xylulose 5-phosphate(2-)  (cytosol)
   Genes: UAK_RS14595 or UAK_RS03095 or UAK_RS20690 or UAK_RS20480

6. Rhamnulokinase (RMK2), EC 2.7.1.5
   ATP + L-xylulose <=> ADP + H+ + L-Xylulose 1-phosphate  (cytosol)
   Genes: UAK_RS10600

Genes: UAK_RS05790, UAK_RS03005, UAK_RS09495, UAK_RS09360, UAK_RS04060, UAK_RS03090, UAK_RS12100, UAK_RS14530, UAK_RS05560, UAK_RS14595, UAK_RS03095, UAK_RS20690, UAK_RS20480, UAK_RS10600